Antigen processing and presentation - Zalophus californianus (California sea lion)
KEGG pathway zca04612
Organism: Zalophus californianus (California sea lion) (Eukaryotes > Animals > Mammals > Carnivora)
Genes are placed on KEGG's reference pathway by orthology. The organism may not use every step.
Class: Organismal Systems > Immune system

## Interactions and regulation (reference wiring, genes placed by orthology)
Key: -> activation, -| inhibition, => induced expression, =| repressed expression, --- binding, -+- dissociation, ..> indirect effect, -/- lost interaction, ... state change.
IFNG -> PSME1 group (PSME1, PSME2, PSME3, 113932293 [PSME3])
TNF -> PSME1 group
TAPBP --- 113915700 [MHC1] group (113915700 [MHC1], 113915714 [MHC1], 113915741 [MHC1], 113926316 [MHC1], 113926585 [MHC1], 113927768 [MHC1], 113927989 [MHC1], 118357226 [MHC1]); TAP1/TAP2
113915700 [MHC1] group ... 113915700 [MHC1] group
113915700 [MHC1] group -> KLRD1 group (KLRD1, 113922131 [KLRC1], 113922132 [KLRC1], 113922586 [KLRC1], 113935845 [KIR2DL1_2_3])
CD8A/CD8B --- 113915700 [MHC1] group
LGMN -> CD74
CD74 ... CD74
CTSB group (CTSB, CTSV, CTSS, 113934507 [CTSL], 113934717 [CTSL], 113934731 [CTSL], 113934736 [CTSL]) -> CD74
113926241 [MHC2] group (113926241 [MHC2], 113926580 [MHC2], 113926581 [MHC2], 113926803 [MHC2], 113927163 [MHC2], 113927388 [MHC2], 113927833 [MHC2], 113927972 [MHC2], 113927976 [MHC2], 113927977 [MHC2], 113928060 [MHC2], 113928077 [MHC2]) -> CD74
CD4 --- 113926241 [MHC2] group
CIITA -> RFX5/RFXANK/RFXAP; CREB1; NFYA/NFYB/NFYC
113926241 [MHC2] group ... 113926241 [MHC2] group

## Genes
CTSB (113924775): cathepsin B [K01363; EC 3.4.22.1]
113934507: cathepsin L1-like [K01365; EC 3.4.22.15]
113934717: cathepsin L1-like isoform X1 [K01365; EC 3.4.22.15]
113934731: cathepsin L1-like isoform X1 [K01365; EC 3.4.22.15]
113934736: cathepsin L1-like [K01365; EC 3.4.22.15]
CTSV (113935024): cathepsin L2 [K01365; EC 3.4.22.15]
CTSS (113912803): cathepsin S [K01368; EC 3.4.22.27]
LGMN (113909817): legumain isoform X1 [K01369; EC 3.4.22.34]
TNF (113927740): tumor necrosis factor [K03156]
HSPA8 (113913731): heat shock cognate 71 kDa protein [K03283]
113925488: heat shock 70kDa protein 1/6/8 [K03283]
HSPA1L (113927727): heat shock 70 kDa protein 1-like isoform X1 [K03283]
HSPA1B (113927729): heat shock 70 kDa protein 1B [K03283]
113928528: heat shock 70kDa protein 1/6/8 [K03283]
113930576: heat shock 70kDa protein 1/6/8 [K03283]
118357183: heat shock 70kDa protein 1/6/8 [K03283]
HSP90AA1 (113909364): heat shock protein HSP 90-alpha [K04079]
113920779: molecular chaperone HtpG [K04079]
HSP90AB1 (113926602): heat shock protein HSP 90-beta [K04079]
113927654: molecular chaperone HtpG [K04079]
113938319: molecular chaperone HtpG [K04079]
IFNG (113922097): interferon gamma isoform X1 [K04687]
TAP1 (113926807): antigen peptide transporter 1 [K05653; EC 7.4.2.14]
TAP2 (113927043): antigen peptide transporter 2 [K05654; EC 7.4.2.14]
CREB1 (113919503): cyclic AMP-responsive element-binding protein 1 isoform X1 [K05870]
CD4 (113922007): T-cell surface glycoprotein CD4 [K06454]
CD8A (113938652): T-cell surface glycoprotein CD8 alpha chain [K06458]
CD8B (113937809): T-cell surface glycoprotein CD8 beta chain [K06459]
CD74 (113929308): CD74 antigen [K06505]
KLRD1 (113922198): natural killer cells antigen CD94 isoform X1 [K06516]
113922131: killer cell lectin-like receptor subfamily C1 [K06541]
113922132: killer cell lectin-like receptor subfamily C1 [K06541]
113922586: killer cell lectin-like receptor subfamily C1 [K06541]
PSME1 (113910280): proteasome activator subunit 1 (PA28 alpha) [K06696]
PSME2 (113910428): proteasome activator subunit 2 (PA28 beta) [K06697]
113932293: proteasome activator subunit 3 (PA28 gamma) [K06698]
PSME3 (113939646): proteasome activator subunit 3 (PA28 gamma) [K06698]
113915700: MHC class I antigen [K06751]
113915714: MHC class I antigen [K06751]
113915741: MHC class I antigen [K06751]
113926316: MHC class I antigen [K06751]
113926585: MHC class I antigen [K06751]
113927768: MHC class I antigen [K06751]
113927989: MHC class I antigen [K06751]
118357226: MHC class I antigen [K06751]
113926241: HLA class II histocompatibility antigen, DO alpha chain [K06752]
113926580: HLA class II histocompatibility antigen, DQ beta 1 chain isoform X1 [K06752]
113926581: HLA class II histocompatibility antigen, DQ alpha 2 chain [K06752]
113926803: DLA class II histocompatibility antigen, DR-1 beta chain [K06752]
113927163: HLA class II histocompatibility antigen, DO beta chain isoform X1 [K06752]
113927388: HLA class II histocompatibility antigen, DM beta chain [K06752]
113927833: HLA class II histocompatibility antigen, DM alpha chain [K06752]
113927972: DLA class II histocompatibility antigen, DR-1 beta chain-like [K06752]
113927976: LOW QUALITY PROTEIN: HLA class II histocompatibility antigen, DP alpha 1 chain [K06752]
113927977: LOW QUALITY PROTEIN: HLA class II histocompatibility antigen, DP beta 1 chain [K06752]
113928060: HLA class II histocompatibility antigen, DR alpha chain [K06752]
113928077: HLA class II histocompatibility antigen, DR alpha chain [K06752]
113935845: killer cell immunoglobulin-like receptor 2DL1/2/3 [K07981]
CANX (113928953): calnexin [K08054]
B2M (113910221): beta-2-microglobulin [K08055]
PDIA3 (113908900): protein disulfide-isomerase A3 [K08056; EC 5.3.4.1]
113911802: LOW QUALITY PROTEIN: protein disulfide-isomerase A3-like [K08056; EC 5.3.4.1]
CALR (113918790): calreticulin [K08057]
113930887: calreticulin [K08057]
TAPBP (113927262): tapasin [K08058]
IFI30 (113917180): interferon, gamma-inducible protein 30 [K08059]
CIITA (113932108): MHC class II transactivator isoform X1 [K08060; EC 2.7.11.1]
RFX5 (113913421): regulatory factor X 5 [K08061]
RFXANK (113916558): regulatory factor X-associated ankyrin-containing protein [K08062]
RFXAP (113920434): regulatory factor X-associated protein [K08063]
NFYA (113927459): nuclear transcription factor Y, alpha [K08064]
NFYB (113922060): nuclear transcription Y subunit beta [K08065]
NFYC (113933501): nuclear transcription factor Y, gamma [K08066]
HSPA4 (113928876): heat shock 70 kDa protein 4 isoform X1 [K09489]
HSPA5 (113934315): endoplasmic reticulum chaperone BiP [K09490; EC 5.6.1.10]
HSPA2 (113908528): heat shock-related 70 kDa protein 2 [K26598]
TAPBPL (113922105): tapasin-related protein [K28445]
